Organism: Sorghum bicolor
Source: MapMan bin assignment (PLAZA 5.0)

Genes assigned to this bin (1):
- LOC8073214 (CAAX prenyl protease 1 homolog)

MapMan bin: Protein homeostasis > proteolysis > metallopeptidase activities > M48 families > zinc metalloprotease (STE24)
Identifier: 19.4.5.5.2
Parent bin: Protein homeostasis > proteolysis > metallopeptidase activities > M48 families
